Organism: Aciduliprofundum boonei T469. Proteins placed by automatic annotation (unreviewed entries).

Sub-pathway: sulfite from sulfate
Step 1 of 3: sulfate adenylyltransferase (EC 2.7.7.4). Genes: sat (Aboo_0231, D3TBV8)
  sulfate + ATP + H(+) = adenosine 5'-phosphosulfate + diphosphate [RHEA:18133]
Step 2 of 3: adenylyl-sulfate kinase (EC 2.7.1.25). Genes: cysC (Aboo_0234, B5IDW1)
  adenosine 5'-phosphosulfate + ATP = 3'-phosphoadenylyl sulfate + ADP + H(+) [RHEA:24152]

Pathway: hydrogen sulfide biosynthesis (sulfur metabolism) in Aciduliprofundum boonei T469.
